Protein homeostasis > proteolysis > serine-type peptidase activities > chloroplast Clp-type protease complex > adaptor component ClpF
Chenopodium quinoa, MapMan bin assignment (MapMan store resource 546)

Identifier: 19.4.2.9.7
Parent bin: Protein homeostasis > proteolysis > serine-type peptidase activities > chloroplast Clp-type protease complex

Genes assigned to this bin (2):
- aur62038089-ra
- aur62043182-ra
